Molybdopterin biosynthesis in Kocuria rhizophila DC2201

Class: Cofactor biosynthesis. Proteins placed by automatic annotation (unreviewed entries).

Member: molybdopterin molybdotransferase (EC 2.10.1.1). Genes: KRH_20060 (B2GGY7), KRH_05880 (B2GII6), moeA (KRH_05910, B2GII9)
  adenylyl-molybdopterin + molybdate = Mo-molybdopterin + AMP + H(+) [RHEA:35047]
Member: GTP 3',8-cyclase (EC 4.1.99.22). Genes: moaA (KRH_05900, B2GII8)
  GTP + AH2 + S-adenosyl-L-methionine = (8S)-3',8-cyclo-7,8-dihydroguanosine 5'-triphosphate + 5'-deoxyadenosine + L-methionine + A + H(+) [RHEA:49576]
Member: cyclic pyranopterin monophosphate synthase (EC 4.6.1.17). Genes: moaC (KRH_05920, B2GIJ0)
  (8S)-3',8-cyclo-7,8-dihydroguanosine 5'-triphosphate = cyclic pyranopterin phosphate + diphosphate [RHEA:49580]
